NAD(+) biosynthesis in Imhoffiella purpurea

Class: Cofactor biosynthesis. Proteins placed by automatic annotation (unreviewed entries).

Sub-pathway: iminoaspartate from L-aspartate (oxidase route)
Step 1 of 1: L-aspartate oxidase (EC 1.4.3.16). Genes: D779_2245 (W9VCK3)
  L-aspartate + O2 = iminosuccinate + H2O2 [RHEA:25876]

Sub-pathway: nicotinate D-ribonucleotide from quinolinate
Step 1 of 1: nicotinate-nucleotide diphosphorylase (carboxylating) (EC 2.4.2.19). Genes: D779_1204 (W9VHD9)
  nicotinate beta-D-ribonucleotide + CO2 + diphosphate = quinolinate + 5-phospho-alpha-D-ribose 1-diphosphate + 2 H(+) [RHEA:12733]

Sub-pathway: deamido-NAD(+) from nicotinate D-ribonucleotide
Step 1 of 1: nicotinate-nucleotide adenylyltransferase (EC 2.7.7.18). Genes: nadD (D779_2794, W9V4T8)
  nicotinate beta-D-ribonucleotide + ATP + H(+) = deamido-NAD(+) + diphosphate [RHEA:22860]

Sub-pathway: NAD(+) from deamido-NAD(+) (L-Gln route)
Step 1 of 1: NAD(+) synthase (glutamine-hydrolyzing) (EC 6.3.5.1). Genes: nadE (D779_1507, W9V719)
  deamido-NAD(+) + L-glutamine + ATP + H2O = L-glutamate + AMP + diphosphate + NAD(+) + H(+) [RHEA:24384]

Not placed at a step:
Other members. Genes: D779_2957 (W9V3Q2)
